Organism: Pontibacillus yanchengensis Y32. Proteins placed by automatic annotation (unreviewed entries).

Sub-pathway: glycine from L-serine
Step 1 of 1: glycine hydroxymethyltransferase (EC 2.1.2.1). Genes: glyA (N782_06225, A0A0A2TRU0)
  (6R)-5,10-methylene-5,6,7,8-tetrahydrofolate + glycine + H2O = (6S)-5,6,7,8-tetrahydrofolate + L-serine [RHEA:15481]

Pathway: glycine biosynthesis (amino-acid biosynthesis) in Pontibacillus yanchengensis Y32.
